MapMan bin: RNA processing > pre-mRNA splicing > spliceosome-associated non-snRNP MOS4-associated complex (MAC) > associated components > component Prp17
Species: Ananas comosus
Database: MapMan bin assignment (PLAZA 5.0)
Identifier: 16.2.5.2.11
Parent bin: RNA processing > pre-mRNA splicing > spliceosome-associated non-snRNP MOS4-associated complex (MAC) > associated components

Genes assigned to this bin (1):
- LOC109722135 (pre-mRNA-processing factor 17)
